# Homologous recombination - Aquimarina muelleri
KEGG pathway amue03440
Organism: Aquimarina muelleri (Prokaryotes > Bacteria > Bacteroidota > Aquimarina)
Projected from a reference pathway through KEGG orthologs, so not all of it need apply to this organism.
Only part of this genome's gene assignments is listed here.
Class: Genetic Information Processing > Replication and repair

Homologous recombination (HR) is essential for the accurate repair of DNA double-strand breaks (DSBs), potentially lethal lesions. HR takes place in the late S-G2 phase of the cell cycle and involves the generation of a single-stranded region of DNA, followed by strand invasion, formation of a Holliday junction, DNA synthesis using the intact strand as a template, branch migration and resolution. It is investigated that RecA/Rad51 family proteins play a central role. The breast cancer susceptibility protein Brca2 and the RecQ helicase BLM (Bloom syndrome mutated) are tumor suppressors that maintain genome integrity, at least in part, through HR.

Genes
- ruvC (ACSTS3_20470): crossover junction endodeoxyribonuclease RuvC [K01159; EC 3.1.21.10]
- dnaG (ACSTS3_13040): DNA primase [K02316; EC 2.7.7.101]
- polA (ACSTS3_15200): DNA polymerase I [K02335; EC 2.7.7.7]
- dnaE (ACSTS3_20560): DNA polymerase III subunit alpha [K02337; EC 2.7.7.7]
- dnaN (ACSTS3_08685): DNA polymerase III subunit beta [K02338; EC 2.7.7.7]
- ACSTS3_05680: DNA polymerase III subunit gamma/tau [K02343; EC 2.7.7.7]
- recA (ACSTS3_17065): recombination protein RecA [K03553]
- recO (ACSTS3_16610): DNA repair protein RecO (recombination protein O) [K03584]
- recN (ACSTS3_03025): DNA repair protein RecN (Recombination protein N) [K03631]
- recG (ACSTS3_04770): ATP-dependent DNA helicase RecG [K03655; EC 5.6.2.4]
- priA (ACSTS3_03585): primosomal protein N' (replication factor Y) (superfamily II helicase) [K04066; EC 5.6.2.4]
- recJ (ACSTS3_18385): single-stranded-DNA-specific exonuclease [K07462; EC 3.1.-.-]
